Organism: Pan troglodytes

Receptors in cell-cell communication lists:
- FGFR1: listed by ConnectomeDB2025; inferred from the human pair; PMID 16597617
- FGFR2: listed by ConnectomeDB2025; inferred from the human pair; PMID 12591959, 16597617, 9582367
- FGFRL1: listed by ConnectomeDB2025; inferred from the human pair; PMID 19920134

Ligand: FGF10